A KEGG organism pathway
Organism: Micropterus salmoides (largemouth bass) (Eukaryotes > Animals > Fishes > other Teleostei)
Genes are placed on KEGG's reference pathway by orthology. The organism may not use every step.

## Reactions
- Thiamin monophosphate => Thiamine. Thiamin monophosphate + H2O <=> Thiamine + Orthophosphate (R02135, EC 3.1.3.1, 3.1.3.2). Catalysed by alkaline phosphatase: alp3 (119882231), alpl (119886169), 119900566, alpi.1 (119900567); low molecular weight phosphotyrosine protein phosphatase: acp1 (119908997).
- Thiamine => Thiamin diphosphate. ATP + Thiamine <=> AMP + Thiamin diphosphate (R00619, EC 2.7.6.2). Catalysed by thiamine pyrophosphokinase: tpk1 (119908549).
- Thiamin diphosphate => Thiamin monophosphate. Thiamin diphosphate + H2O <=> Thiamin monophosphate + Orthophosphate (R00615, EC 3.6.1.15). Catalysed by nucleoside-triphosphatase: ntpcr (119917507).
- Thiamin triphosphate => Thiamin diphosphate. Thiamin triphosphate + H2O <=> Thiamin diphosphate + Orthophosphate (R00618, EC 3.6.1.28). Catalysed by thiamine-triphosphatase: thtpa (119907600).
- Thiamin diphosphate => Thiamin triphosphate. Thiamin diphosphate + ADP <=> Thiamin triphosphate + AMP (R11319, EC 2.7.4.3). Catalysed by adenylate kinase: ak8 (119891590), 119892348, ak4 (119900411), ak2 (119907265), ak1 (119914799), 119909540, ak7b (119909988), ak5 (119902846).
- [Enzyme]-cysteine + L-Cysteine => [Enzyme]-S-sulfanylcysteine. [Enzyme]-cysteine + L-Cysteine <=> [Enzyme]-S-sulfanylcysteine + L-Alanine (R07460, EC 2.8.1.7). Catalysed by cysteine desulfurase: nfs1 (119886726).

## Compounds on the reference map, across all species
NAD+; Pyridoxal phosphate; Pyruvate; Glycine; Thiamin diphosphate; L-Tyrosine; L-Cysteine; D-Glyceraldehyde 3-phosphate; Thiamine; Thiamin monophosphate; 4-Amino-5-hydroxymethyl-2-methylpyrimidine; Thiamine acetic acid; Thiamin triphosphate; Aminoimidazole ribotide; 5-(2-Hydroxyethyl)-4-methylthiazole; 4-Methyl-5-(2-phosphooxyethyl)thiazole; 4-Amino-2-methyl-5-(phosphooxymethyl)pyrimidine; 4-Amino-5-hydroxymethyl-2-methylpyrimidine diphosphate; Thiamine aldehyde; 1-Deoxy-D-xylulose 5-phosphate; Iminoglycine; Sulfur-carrier protein; [Enzyme]-cysteine; [Enzyme]-S-sulfanylcysteine; Adenylyl-[sulfur-carrier protein]; Thiocarboxy-[sulfur-carrier protein]; N-Formyl-4-amino-5-aminomethyl-2-methylpyrimidine; 2-[(2R,5Z)-2-Carboxy-4-methylthiazol-5(2H)-ylidene]ethyl phosphate; 2-(2-Carboxy-4-methylthiazol-5-yl)ethyl phosphate; 4-Amino-5-aminomethyl-2-methylpyrimidine; ADP-5-ethyl-4-methylthiazole-2-carboxylate

Name of this pathway: Thiamine metabolism - Micropterus salmoides (largemouth bass)
KEGG pathway msam00730
Class: Metabolism > Metabolism of cofactors and vitamins

## Related pathways
- Glycolysis / Gluconeogenesis; Purine metabolism; Glycine, serine and threonine metabolism; Cysteine and methionine metabolism; Phenylalanine, tyrosine and tryptophan biosynthesis; Vitamin B6 metabolism
